Complex: Predicted complex ALDH16A1-PCMT1
Organism: Homo sapiens
Complex Portal accession: CPX-22298

Components:
1. PCMT1 (Protein-L-isoaspartate(D-aspartate) O-methyltransferase, UniProt P22061)
2. ALDH16A1 (Aldehyde dehydrogenase family 16 member A1, UniProt Q8IZ83)

hu.MAP: huMAP3_02348.1
Evidence: machine learning method evidence used in automatic assertion (ECO:0008004)